Organism: Bradyrhizobium sacchari. Proteins placed by automatic annotation (unreviewed entries).

Sub-pathway: 3,4-dihydroxybenzoate from 3-dehydroquinate
Step 2 of 2: 3-dehydroshikimate dehydratase (EC 4.2.1.118). Genes: FBZ95_102513 (A0A560KDD9)
  3-dehydroshikimate = 3,4-dihydroxybenzoate + H2O [RHEA:24848]

Pathway: 3,4-dihydroxybenzoate biosynthesis (aromatic compound metabolism) in Bradyrhizobium sacchari.
